MapMan bin: Protein biosynthesis > ribosome biogenesis > large ribosomal subunit (LSU) > LSU proteome > component RPP1
Species: Micromonas commoda
Database: MapMan bin assignment (PLAZA 5.0)
Identifier: 17.1.2.1.46
Parent bin: Protein biosynthesis > ribosome biogenesis > large ribosomal subunit (LSU) > LSU proteome

Genes assigned to this bin (1):
- MCO08G337
